Organism: Paenibacillus kribbensis. Proteins placed by automatic annotation (unreviewed entries).

Sub-pathway: 7,8-diaminononanoate from 8-amino-7-oxononanoate (SAM route)
Step 1 of 1: adenosylmethionine--8-amino-7-oxononanoate transaminase (EC 2.6.1.62). Genes: bioA (B4V02_22705, A0A222WU75)
  (8S)-8-amino-7-oxononanoate + S-adenosyl-L-methionine = S-adenosyl-4-methylsulfanyl-2-oxobutanoate + (7R,8S)-7,8-diammoniononanoate [RHEA:16861]

Sub-pathway: biotin from 7,8-diaminononanoate
Step 1 of 2: dethiobiotin synthase (EC 6.3.3.3). Genes: bioD (B4V02_22710, A0A222WTL1)
  (7R,8S)-7,8-diammoniononanoate + CO2 + ATP = (4R,5S)-dethiobiotin + ADP + phosphate + 3 H(+) [RHEA:15805]
  (7R,8S)-8-amino-7-(carboxyamino)nonanoate + ATP = (4R,5S)-dethiobiotin + ADP + phosphate + H(+) [RHEA:63684]
Step 2 of 2: biotin synthase (EC 2.8.1.6). Genes: bioB (B4V02_11850, A0A222WNM7)
  (4R,5S)-dethiobiotin + (sulfur carrier)-SH + 2 reduced [2Fe-2S]-[ferredoxin] + 2 S-adenosyl-L-methionine = (sulfur carrier)-H + biotin + 2 5'-deoxyadenosine + 2 L-methionine + 2 oxidized [2Fe-2S]-[ferredoxin] [RHEA:22060]

Not placed at a step:
Member: malonyl-[acyl-carrier protein] O-methyltransferase (EC 2.1.1.197). Genes: bioC (B4V02_22725, A0A222WTL3)
  malonyl-[ACP] + S-adenosyl-L-methionine = malonyl-[ACP] methyl ester + S-adenosyl-L-homocysteine [RHEA:17105]
Member: 8-amino-7-oxononanoate synthase (EC 2.3.1.47). Genes: B4V02_22715 (A0A222WUA3)
  6-carboxyhexanoyl-[ACP] + L-alanine + H(+) = (8S)-8-amino-7-oxononanoate + holo-[ACP] + CO2 [RHEA:42288]

Pathway: biotin biosynthesis (cofactor biosynthesis) in Paenibacillus kribbensis.
